glycerol degradation IV

Organism: Solanum tuberosum
Source: PotatoCyc_SGN Gramene table (computationally predicted pathway/genome database)

Reactions in order:
1. glycerol + ATP => H+ + sn-glycerol 3-phosphate + ADP (EC 2.7.1.30; GLYCEROL-KIN-RXN)
   enzyme: GLYCEROL KINASE, encoded by SGNU273763, SGNU293756, SGNU273762
2. sn-glycerol 3-phosphate + FAD <=> glycerone phosphate + FADH2 (EC 1.1.99.5; RXN-6841)
   enzyme: GLYCEROL-3-PHOSPHATE DEHYDROGENASE, encoded by SGNU279895, SGNU292261, SGNU284726, SGNU285072, SGNU293888, SGNU276327, SGNU280458

Genes (10): SGNU273763, SGNU293756, SGNU273762, SGNU279895, SGNU292261, SGNU284726, SGNU285072, SGNU293888, SGNU276327, SGNU280458

Identifier: PWY-4261
Pathway class: Glycerol Degradation
Part of: glycerol degradation I
Linked pathways: glycerone phosphate -> gluconeogenesis -> Glycolysis
Evidence in the reference record: experimental

Summary (from the reference record of this pathway):
In higher plants, the primary seed storage reserve is triacylglycerol. During seed germination, triacylglycerol is broken down to fatty acids and glycerol. Fatty acids are converted to sucrose via glyoxylate cycle to support seedling growth. Radio tracer experiments have also demonstrated that glycerol can be converted to sucrose as well. The contribution of carbon stored as glycerol is relatively small, being estimated of 5% of the total carbon. Two possible routes of glycerol catabolism have been proposed. In the first pathway, glycerol is phosphorylated to glycerol-3-phosphate by glycerol kinase, and then converted to dihydroxyacetone phosphate by glycerol-3-phosphate dehydrogenase. In the second pathway, glycerol is coverted to dihydroxyacetone by NAD-dependent glycerol dehydrogenase, and then phosphorylated to dihydroxyacetone phosphate by dihydroxyacetone kinase. The assertion of the first pathway, not the second pathway, in plants is supported by the following evidence: glycerol kinase and glycerol-3-phosphate dehydrogenase activities are detected in germinating seeds, whereas NAD-dependent glycerol dehydrogenase activity is not; the highest expression of the glycerol kinase and the FAD-dependent glycerol-3-phosphate dehydrogenase genes are detected during seed germination; the glycerol kinase mutant, gli1, of Arabidopsis is disrupted in glycerol catabolism and accumulates glycerol. It is worth noting that, in addition to the mitochondrial FAD-dependent glycerol-3-phosphate dehydrogenase, plants also have cytosolic and plastidial NAD-dependent glycerol-3-phosphate dehydrogenase that can convert glycerol-3-phosphate to dihydroxyacetone phosphate. But the NAD-dependent glycerol-3-phosphate dehydrogenase is unlikely to be involved in glycerol degradation since the equilibrium constant favors the synthesis of glycerol-3-phosphate. The product of glycerol degradation, dihydroxyacetone phosphate, can be converted to sugars via gluconeogenesis.
